Organism: Drosophila melanogaster

Inferred computationally, by protein orthology, from the curated human pathway; names of forms and residue numbers follow that pathway's proteins.

Steps in order:

Step 1: Formation of Cyclin B:Cdc2 complexes
Reaction: CDK1 + CycB(1-433) → CCNB:CDK1
Compartment: cytosol
Where:
  CCNB:CDK1 = complex of CDK1, CycB(1-433)
References, PMID: 1717476, 17533373, 11238451, 10395539, 7737117
Next: step 2

Step 2: Myt-1 mediated phosphorylation of Cyclin B:Cdc2 complexes
Reaction: ATP + CCNB:CDK1 → Cyclin B1:phospho-Cdc2 ( Thr 14) + ADP
Compartment: cytosol
Catalysed by: PKMYT1, protein serine/threonine kinase activity (EC 2.7.11.-)
Where:
  Cyclin B1:phospho-Cdc2 ( Thr 14) = complex of p-T14-CDK1 (Cdk1), CycB(1-433)
  p-T14-CDK1 (Cdk1): with O-phospho-L-threonine at 14
References, PMID: 33207203, 9001210, 9268380
Next: step 3

Step 3: Translocation of Cyclin B1:phospho-Cdc2 complexes to the nucleus
Reaction: cytoplasmic Cyclin B1:Cdc2 complexes [cytosol] → nuclear Cyclin B1:Cdc2 complexes [nucleoplasm]
Where:
  cytoplasmic Cyclin B1:Cdc2 complexes = any of Cyclin B1:phospho-Cdc2 ( Thr 14), CCNB1:p-T14,Y15,T161-CDK1, phospho-cyclin B1(CRS):phosph-Cdc2(Thr 161)
  CCNB1:p-T14,Y15,T161-CDK1 = complex of p-T14,Y15,T161-CDK1 (Cdk1), CycB(1-433)
  p-T14,Y15,T161-CDK1 (Cdk1): with O-phospho-L-threonine at 161, O-phospho-L-threonine at 14, O4'-phospho-L-tyrosine at 15
  phospho-cyclin B1(CRS):phosph-Cdc2(Thr 161) = complex of p-T161-CDK1 (Cdk1), phospho-CycB
  p-T161-CDK1 (Cdk1): with O-phospho-L-threonine at 161
  phospho-CycB: with O-phospho-L-serine at 126, O-phospho-L-serine at 128, O-phospho-L-serine at 133, O-phospho-L-serine at 147
  nuclear Cyclin B1:Cdc2 complexes = any of CCNB1:p-T14-CDK1, CCNB1:p-T14,Y15,T161-CDK1, p-4S-CCNB1:p-T161-CDK1
  CCNB1:p-T14-CDK1 = complex of CycB(1-433), p-T14-CDK1 (Cdk1)
  p-4S-CCNB1:p-T161-CDK1 = complex of phospho-CycB, p-T161-CDK1 (Cdk1)
References, PMID: 10393926, 9670027, 9679058
Next: step 6, step 4, step 26

Step 4: CAK phosphorylates CDK1 bound to CCNB1
Reaction: CCNB1:p-T14-CDK1 + ATP → CCNB1:p-T14,T161-CDK1 + ADP
Compartment: nucleoplasm
Catalysed by: CAK, protein serine/threonine kinase activity (EC 2.7.11.-)
Where:
  CCNB1:p-T14,T161-CDK1 = complex of p-T14,T161-CDK1 (Cdk1), CycB(1-433)
  p-T14,T161-CDK1 (Cdk1): with O-phospho-L-threonine at 14, O-phospho-L-threonine at 161
  CAK = complex of CDK7, CycH, Mat1
References, PMID: 19061641, 21900495, 7799941
Next: step 5, step 16

Step 5: Wee1-mediated phosphorylation of Cyclin B1:phospho-Cdc2 complexes
Reaction: CCNB1:p-T14,T161-CDK1 + ATP → ADP + CCNB1:p-T14,Y15,T161-CDK1
Compartment: nucleoplasm
Catalysed by: WEE1, protein tyrosine kinase activity (EC 2.7.10.2)
Negative regulators: p-S-CCNA:p-T161-CDK1
Where:
  p-S-CCNA:p-T161-CDK1 = any of p-S154-CCNA2:p-T161-CDK1, p-S183-CCNA1:p-T161-CDK1
  p-S154-CCNA2:p-T161-CDK1 = complex of phospho-CycA(1-432) {O-phospho-L-serine at 154}, p-T161-CDK1 (Cdk1)
  p-S183-CCNA1:p-T161-CDK1 = complex of phospho-CycA(1-465) {O-phospho-L-serine at 183}, p-T161-CDK1 (Cdk1)
References, PMID: 7743995, 8428596, 1384126, 21900495, 1836978, 20347419
Next: step 6, step 26

Step 6: Translocation of Cyclin B1:phospho-Cdc2 to the cytoplasm
Reaction: CCNB1:p-T14,Y15,T161-CDK1 [nucleoplasm] → CCNB1:p-T14,Y15,T161-CDK1 [cytosol]
Activated by: emb [nucleoplasm]
References, PMID: 9670027, 9679058
Next: step 15

Step 7: Formation of CCNA2:CDK1 complex
Reaction: CDK1 + CycA(1-432) → CCNA2:CDK1
Compartment: cytosol
Where:
  CCNA2:CDK1 = complex of CDK1, CycA(1-432)
References, PMID: 19061641, 19056339, 8423786, 20347419
Next: step 9

Step 8: Formation of CCNA1:CDK1 complex
Reaction: CDK1 + CycA(1-465) → CCNA1:CDK1
Compartment: cytosol
Where:
  CCNA1:CDK1 = complex of CDK1, CycA(1-465)
References, PMID: 16007189, 9041194, 10068680, 19056339
Next: step 9

Step 9: PKMYT1 phosphorylates CCNA:CDK1
Reaction: ATP + CCNA:CDK1 → phospho-Cdc2(Thr 14):Cyclin A + ADP
Compartment: cytosol
Catalysed by: PKMYT1, protein serine/threonine kinase activity (EC 2.7.11.-)
Where:
  CCNA:CDK1 = any of CCNA2:CDK1, CCNA1:CDK1
  phospho-Cdc2(Thr 14):Cyclin A = any of CCNA2:p-T14-CDK1, CCNA1:p-T14-CDK1
  CCNA2:p-T14-CDK1 = complex of CycA(1-432), p-T14-CDK1 (Cdk1)
  CCNA1:p-T14-CDK1 = complex of CycA(1-465), p-T14-CDK1 (Cdk1)
References, PMID: 33207203, 9001210, 9268380
Next: step 10

Step 10: Translocation of CCNA:p-T14-CDK1 to the nucleus
Reaction: phospho-Cdc2(Thr 14):Cyclin A [cytosol] → Cyclin A:phospho-Cdc2(Thr 14) [nucleoplasm]
Where:
  Cyclin A:phospho-Cdc2(Thr 14) = any of CCNA2:p-T14-CDK1, CCNA1:p-T14-CDK1
References, PMID: 1717476, 8282760, 10716937, 11907280
Next: step 11

Step 11: CAK phosphorylates CDK1 bound to CCNA
Reaction: ATP + Cyclin A:phospho-Cdc2(Thr 14) → ADP + CCNA:p-T14,T161-CDK1
Compartment: nucleoplasm
Catalysed by: CAK, protein serine/threonine kinase activity (EC 2.7.11.-)
Where:
  CCNA:p-T14,T161-CDK1 = any of CCNA2:p-T14,T161-CDK1, CCNA1:p-T14,T161-CDK1
  CCNA2:p-T14,T161-CDK1 = complex of p-T14,T161-CDK1 (Cdk1), CycA(1-432)
  CCNA1:p-T14,T161-CDK1 = complex of p-T14,T161-CDK1 (Cdk1), CycA(1-465)
References, PMID: 19061641, 21900495, 7799941
Next: step 12

Step 12: WEE1 phosphorylates CCNA:CDK1
Reaction: ATP + CCNA:p-T14,T161-CDK1 → CCNA:p-T14,Y15,T161-CDK1 + ADP
Compartment: nucleoplasm
Catalysed by: WEE1, protein tyrosine kinase activity (EC 2.7.10.2)
Where:
  CCNA:p-T14,Y15,T161-CDK1 = any of CCNA2:p-T14,Y15,T161-CDK1, CCNA1:p-T14,Y15,T161-CDK1
  CCNA2:p-T14,Y15,T161-CDK1 = complex of CycA(1-432), p-T14,Y15,T161-CDK1 (Cdk1)
  CCNA1:p-T14,Y15,T161-CDK1 = complex of CycA(1-465), p-T14,Y15,T161-CDK1 (Cdk1)
References, PMID: 7743995, 21900495, 28591578
Next: step 18

Step 13: Translocation of Cdc25 to the nucleus
Reaction: CDC25 [cytosol] → CDC25 [nucleoplasm]
Where:
  CDC25 = any of Homologues of CDC25A, stg(1-580), Homologues of p-S198-CDC25C
  Homologues of CDC25A = any of stg(1-524), twe(1-524)
  Homologues of p-S198-CDC25C = any of phospho-stg(1-473) {O-phospho-L-serine at 198}, phospho-twe(1-473) {O-phospho-L-serine at 198}
References, PMID: 15456846, 15572030, 11063929, 11313932
Follows, from another pathway: Activation of Cdc25C
Next: step 14, step 26, step 23, step 18

Step 14: Translocation of Cdc25B to the cytoplasm
Reaction: stg(1-580) [nucleoplasm] → stg(1-580) [cytosol]
References, PMID: 15456846
Next: step 15

Step 15: Dephosphorylation of cytoplasmic Cyclin B1/B2:phospho-Cdc2 (Thr 14, Tyr 15) complexes by CDC25B
Reaction: 2 H2O + CCNB1,CCNB2:p-T14,Y15,T161-CDK1 → CCNB1,CCNB2:p-T161-CDK1 + 2 Pi
Compartment: cytosol
Catalysed by: stg(1-580), phosphoprotein phosphatase activity (EC 3.1.3.55)
Where:
  CCNB1,CCNB2:p-T14,Y15,T161-CDK1 = any of CCNB1:p-T14,Y15,T161-CDK1, CCNB2:p-T14,Y15,T161-CDK1
  CCNB2:p-T14,Y15,T161-CDK1 = complex of p-T14,Y15,T161-CDK1 (Cdk1), CycB(1-398)
  CCNB1,CCNB2:p-T161-CDK1 = any of CCNB1:p-T161-CDK1, CCNB2:p-T161-CDK1
  CCNB1:p-T161-CDK1 = complex of p-T161-CDK1 (Cdk1), CycB(1-433)
  CCNB2:p-T161-CDK1 = complex of p-T161-CDK1 (Cdk1), CycB(1-398)
References, PMID: 12411508, 15456846, 10827953, 1836978, 8440392, 8428594, 20360007, 15107615, 8119945, 12524548, 18604163, 12754270, 18384749
Follows, from another pathway: Inactivation of Myt1 kinase
Next: step 16
Leads on, in another pathway, to: CCNB:CDK1 phosphorylates BORA; CDK1 phosphorylates NUP98

Step 16: Phosphorylation of Cyclin B1 in the CRS domain
Reaction: 4 ATP + CCNB1:p-T161-CDK1 → phospho-cyclin B1(CRS):phosph-Cdc2(Thr 161) + 4 ADP
Compartment: cytosol
Catalysed by: CRS kinase, protein serine/threonine kinase activity (EC 2.7.11.-)
Where:
  CRS kinase = any of CCNB1:p-T161-CDK1, PLK1 (polo)
References, PMID: 10395539
Next: step 17

Step 17: Translocation of CRS phosphorylated Cyclin B1:Cdc2 complexes
Reaction: phospho-cyclin B1(CRS):phosph-Cdc2(Thr 161) [cytosol] → p-4S-CCNB1:p-T161-CDK1 [nucleoplasm]
References, PMID: 10395539
Next: step 26

Step 18: CDC25A dephosphorylates CCNA:CDK1
Reaction: CCNA:p-T14,Y15,T161-CDK1 + 2 H2O → CCNA:p-T161-CDK1 + 2 Pi
Compartment: nucleoplasm
Catalysed by: Homologues of CDC25A, phosphoprotein phosphatase activity (EC 3.1.3.55)
Where:
  CCNA:p-T161-CDK1 = any of CCNA2:p-T161-CDK1, CCNA1:p-T161-CDK1
  CCNA2:p-T161-CDK1 = complex of p-T161-CDK1 (Cdk1), CycA(1-432)
  CCNA1:p-T161-CDK1 = complex of p-T161-CDK1 (Cdk1), CycA(1-465)
References, PMID: 15107615, 36717077, 19192479
Next: step 19

Step 19: CDK1 phosphorylates CCNA
Reaction: CCNA:p-T161-CDK1 + ATP → p-S-CCNA:p-T161-CDK1 + ADP
Compartment: nucleoplasm
Catalysed by: CCNA:p-T161-CDK1, cyclin-dependent protein serine/threonine kinase activity (active unit: p-T161-CDK1 (Cdk1)) (EC 2.7.11.22)
References, PMID: 21816347, 28591578, 10652300
Next: step 20, step 22, step 24, step 23

Step 20: CCNA:CDK1 complex translocates to the cytosol
Reaction: p-S-CCNA:p-T161-CDK1 [nucleoplasm] → p-S-CCNA:p-T161-CDK1 [cytosol]
References, PMID: 33402344, 28591578
Next: step 21
Leads on, in another pathway, to: CCNB:CDK1 phosphorylates BORA

Step 21: CCNA:CDK1 phosphorylates BORA
Reaction: 9 ATP + BORA → phospho-bora {O-phospho-L-threonine at 15, O-phospho-L-serine at 27, O-phospho-L-serine at 41, O-phospho-L-threonine at 52, O-phospho-L-serine at 112, O-phospho-L-serine at 252, O-phospho-L-serine at 274, O-phospho-L-serine at 278, O-phospho-L-serine at 375} + 9 ADP
Compartment: cytosol
Catalysed by: p-S-CCNA:p-T161-CDK1, cyclin-dependent protein serine/threonine kinase activity (active unit: p-T161-CDK1 (Cdk1)) (EC 2.7.11.22)
References, PMID: 33402344, 27068477, 33771996, 28591578, 29870721

Step 22: CCNA:CDK1 phosphorylates WEE1
Reaction: WEE1 + 2 ATP → 2 ADP + p-T187,T190-WEE1 (Wee1)
Compartment: nucleoplasm
Catalysed by: p-S-CCNA:p-T161-CDK1, cyclin-dependent protein serine/threonine kinase activity (active unit: p-T161-CDK1 (Cdk1)) (EC 2.7.11.22)
Where:
  p-T187,T190-WEE1 (Wee1): with O-phospho-L-threonine at 187, O-phospho-L-threonine at 190
References, PMID: 21816347, 29154753, 20347419

Step 23: CCNA:CDK1 phosphorylates CDC25B
Reaction: stg(1-580) + ATP → phospho-stg(1-580) {O-phospho-L-serine} + ADP
Compartment: nucleoplasm
Catalysed by: p-S-CCNA:p-T161-CDK1, cyclin-dependent protein serine/threonine kinase activity (active unit: p-T161-CDK1 (Cdk1)) (EC 2.7.11.22)
References, PMID: 9407044, 29154753

Step 24: CCNA:CDK1 phosphorylates FZR1
Reaction: fzr [nucleoplasm] + ATP [nucleoplasm] → phospho-fzr {O-phospho-L-serine at 151} [nucleoplasm] + ADP [cytosol]
Catalysed by: p-S-CCNA:p-T161-CDK1 [nucleoplasm], cyclin-dependent protein serine/threonine kinase activity (active unit: p-T161-CDK1 (Cdk1)) (EC 2.7.11.22)
References, PMID: 10679238, 16582612, 16854973, 18669648, 25562820, 21816347, 15203007, 29154753

Step 25: Translocation of active Cdc25C to the nucleus
Reaction: Homologues of p-S198-CDC25C [cytosol] → Homologues of p-S198-CDC25C [nucleoplasm]
References, PMID: 11897663, 11063929, 18384749
Follows, from another pathway: Activation of Cdc25C
Next: step 26

Step 26: Dephosphorylation of nuclear Cyclin B1:phospho-Cdc2 (Thr 14, Tyr15) complexes by Cdc25 phosphatases
Reaction: 2 H2O + CCNB1:p-T14,Y15,T161-CDK1 → CCNB1:p-T161-CDK1 + 2 Pi
Compartment: nucleoplasm
Catalysed by: CDC25, phosphoprotein phosphatase activity (EC 3.1.3.55)
References, PMID: 1828290
Follows, from another pathway: Inactivation of Wee1 kinase
Leads on, in another pathway, to: CCNB1:p-T160-CDK1 phosphorylates NUMA1; Association of Cyclin B:Cdc2 with Cdc20:APC/C complex; Phosphorylation of Cdh1 by Cyclin B1:Cdc2; CDK1 phosphorylates RUNX2; Free APC/C phosphorylated by Cyclin B:Cdc2; Phosphorylation of the Emi1 DSGxxS degron by Cyclin B:Cdc2; CDK1 phosphorylates LPIN

Step 27: PP2A methylation by LCMT1
Reaction: PP2A + SAM → SAH + MeL-PP2A
Compartment: nucleoplasm
Catalysed by: LCMT1 (CG3793), protein C-terminal leucine carboxyl O-methyltransferase activity (EC 2.1.1.233)
Where:
  PP2A = complex of PP2A-subunit A, PP2A-catalytic subunit C, PPP2R3B,PPP2R2A
  PP2A-subunit A = any of Pp2A-29B
  PP2A-catalytic subunit C = any of PPP2CA (mts)
  PPP2R3B,PPP2R2A = any of PR72 (CG4733), tws
  SAM = S-adenosyl-L-methionine zwitterion
  SAH = S-adenosyl-L-homocysteine zwitterion
  MeL-PP2A = complex of PP2A-subunit A, MeL-PPP2CA,MeL-PPP2CB, PPP2R3B,PPP2R2A
  MeL-PPP2CA,MeL-PPP2CB = any of MeL-PPP2CA (mts)
  MeL-PPP2CA (mts): with N-methyl-L-leucine at 309
References, PMID: 10600115, 24466300, 21292165, 27752512, 26678046, 10318862, 27507813, 11060018, 18596935, 17635907, 11752649, 7721943, 8650216, 17803990, 8396127, 27913678, 17724024, 18291659, 21044074, 14748741, 18394995
Next: step 28

Step 28: PP2A demethylation by PPME1
Reaction: H2O + MeL-PP2A → PP2A + methanol
Compartment: nucleoplasm
Catalysed by: PPME1 (CG5068), protein methylesterase activity (EC 3.1.1.89)
References, PMID: 24466300, 10600115, 21292165, 27752512, 26678046, 10318862, 27507813, 11060018, 18596935, 17635907, 11752649, 7721943, 8650216, 17803990, 8396127, 27913678, 17724024, 18291659, 21044074, 14748741, 18394995

Members (20): CG3793, CG4733, CG5068, Cdk1, Cdk7, CycA, CycB, CycH, Mat1, Myt1, Pp2A-29B, Wee1, bora, emb, fzr, mts, polo, stg, twe, tws

Pathway: Cyclin A/B1/B2 associated events during G2/M transition
Reactome R-DME-69273

Parent pathway: G2/M Transition

References, PMID: 17533373, 30736436, 36105360, 31469407, 7737117, 33030403, 18228324, 10354564, 15876871, 11238451, 31712253, 35402801, 10395539, 31078132